Organism: Dyadobacter sediminis. Proteins placed by automatic annotation (unreviewed entries).

Member: UDP-N-acetylmuramate dehydrogenase (EC 1.3.1.98). Genes: murB (FEM55_23435, A0A5R9K5W3)
  UDP-N-acetyl-alpha-D-muramate + NADP(+) = UDP-N-acetyl-3-O-(1-carboxyvinyl)-alpha-D-glucosamine + NADPH + H(+) [RHEA:12248]
Member: glutamate racemase (EC 5.1.1.3). Genes: murI (FEM55_20175, A0A5R9K7L6)
  L-glutamate = D-glutamate [RHEA:12813]
Member: UDP-N-acetylmuramoyl-L-alanine--D-glutamate ligase (EC 6.3.2.9). Genes: murD (FEM55_20335, A0A5R9K7P2)
  UDP-N-acetyl-alpha-D-muramoyl-L-alanine + D-glutamate + ATP = UDP-N-acetyl-alpha-D-muramoyl-L-alanyl-D-glutamate + ADP + phosphate + H(+) [RHEA:16429]
Member: UDP-N-acetylglucosamine 1-carboxyvinyltransferase (EC 2.5.1.7). Genes: murA (FEM55_17470, A0A5R9K8K5)
  phosphoenolpyruvate + UDP-N-acetyl-alpha-D-glucosamine = UDP-N-acetyl-3-O-(1-carboxyvinyl)-alpha-D-glucosamine + phosphate [RHEA:18681]
Member: UDP-N-acetylmuramate--L-alanine ligase (EC 6.3.2.8). Genes: murC (FEM55_20320, A0A5R9K7N6)
  UDP-N-acetyl-alpha-D-muramate + L-alanine + ATP = UDP-N-acetyl-alpha-D-muramoyl-L-alanine + ADP + phosphate + H(+) [RHEA:23372]
Member: UDP-N-acetylmuramoyl-L-alanyl-D-glutamate--2,6-diaminopimelate ligase (EC 6.3.2.13). Genes: murE (FEM55_20895, A0A5R9K844)
  UDP-N-acetyl-alpha-D-muramoyl-L-alanyl-D-glutamate + meso-2,6-diaminopimelate + ATP = UDP-N-acetyl-alpha-D-muramoyl-L-alanyl-gamma-D-glutamyl-meso-2,6-diaminopimelate + ADP + phosphate + H(+) [RHEA:23676]
Member: peptidoglycan glycosyltransferase (EC 2.4.99.28). Genes: mtgA (FEM55_02260, A0A5R9KII7)
  [GlcNAc-(1->4)-Mur2Ac(oyl-L-Ala-gamma-D-Glu-L-Lys-D-Ala-D-Ala)](n)-di-trans,octa-cis-undecaprenyl diphosphate + beta-D-GlcNAc-(1->4)-Mur2Ac(oyl-L-Ala-gamma-D-Glu-L-Lys-D-Ala-D-Ala)-di-trans,octa-cis-undecaprenyl diphosphate = [GlcNAc-(1->4)-Mur2Ac(oyl-L-Ala-gamma-D-Glu-L-Lys-D-Ala-D-Ala)](n+1)-di-trans,octa-cis-undecaprenyl diphosphate + di-trans,octa-cis-undecaprenyl diphosphate + H(+) [RHEA:23708]
Member: UDP-N-acetylmuramoyl-tripeptide--D-alanyl-D-alanine ligase (EC 6.3.2.10). Genes: murF (FEM55_18620, A0A5R9K940)
  D-alanyl-D-alanine + UDP-N-acetyl-alpha-D-muramoyl-L-alanyl-gamma-D-glutamyl-meso-2,6-diaminopimelate + ATP = UDP-N-acetyl-alpha-D-muramoyl-L-alanyl-gamma-D-glutamyl-meso-2,6-diaminopimeloyl-D-alanyl-D-alanine + ADP + phosphate + H(+) [RHEA:28374]
Member: phospho-N-acetylmuramoyl-pentapeptide-transferase (EC 2.7.8.13). Genes: mraY (FEM55_20900, A0A5R9K7X4)
  UDP-N-acetyl-alpha-D-muramoyl-L-alanyl-gamma-D-glutamyl-meso-2,6-diaminopimeloyl-D-alanyl-D-alanine + di-trans,octa-cis-undecaprenyl phosphate = di-trans,octa-cis-undecaprenyl diphospho-N-acetyl-alpha-D-muramoyl-L-alanyl-D-glutamyl-meso-2,6-diaminopimeloyl-D-alanyl-D-alanine + UMP [RHEA:28386]
Member: undecaprenyldiphospho-muramoylpentapeptide beta-N-acetylglucosaminyltransferase (EC 2.4.1.227). Genes: murG (FEM55_20325, A0A5R9K7M7)
  di-trans,octa-cis-undecaprenyl diphospho-N-acetyl-alpha-D-muramoyl-L-alanyl-D-glutamyl-meso-2,6-diaminopimeloyl-D-alanyl-D-alanine + UDP-N-acetyl-alpha-D-glucosamine = di-trans,octa-cis-undecaprenyl diphospho-[N-acetyl-alpha-D-glucosaminyl-(1->4)]-N-acetyl-alpha-D-muramoyl-L-alanyl-D-glutamyl-meso-2,6-diaminopimeloyl-D-alanyl-D-alanine + UDP + H(+) [RHEA:31227]
Other members. Genes: FEM55_07950 (A0A5R9KDH6)

Pathway: peptidoglycan biosynthesis (cell wall biogenesis) in Dyadobacter sediminis.
